A KEGG organism pathway
Organism: Thomasclavelia spiroformis (Prokaryotes > Bacteria > other Bacillota > Thomasclavelia)
Projected from a reference pathway through KEGG orthologs, so not all of it need apply to this organism.

Reactions
Riboflavin => FMN. ATP + Riboflavin <=> ADP + FMN (R00549, EC 2.7.1.26). Catalysed by riboflavin kinase / FMN adenylyltransferase: ribF (NQ543_07805).
FMN => FAD. ATP + FMN <=> Diphosphate + FAD (R00161, EC 2.7.7.2). Catalysed by riboflavin kinase / FMN adenylyltransferase: ribF.
FMN => Reduced FMN. Reduced FMN + NADP+ <=> FMN + NADPH + H+ (R05706, EC 1.5.1.38). Catalysed by FMN reductase (NADPH): NQ543_03520.
Dimethylallyl diphosphate => Dimethylallyl phosphate. Dimethylallyl diphosphate + H2O <=> Dimethylallyl phosphate + Orthophosphate (R12896, EC 3.6.1.-). Catalysed by ADP-ribose diphosphatase: NQ543_07050.
Prenol => Dimethylallyl phosphate. Prenol + ATP <=> Dimethylallyl phosphate + ADP (R12897, EC 2.7.1.-). Catalysed by hydroxyethylthiazole kinase: thiM (NQ543_01795).

This pathway is Riboflavin metabolism - Thomasclavelia spiroformis.
KEGG pathway tsf00740
Class: Metabolism > Metabolism of cofactors and vitamins
